Glycerol degradation via glycerol kinase pathway in Iocasia frigidifontis

Class: Polyol metabolism. Proteins placed by automatic annotation (unreviewed entries).

Sub-pathway: sn-glycerol 3-phosphate from glycerol
Step 1 of 1: glycerol kinase (EC 2.7.1.30). Genes: glpK (GM661_06550, A0A8A7KDJ5)
  glycerol + ATP = sn-glycerol 3-phosphate + ADP + H(+) [RHEA:21644]
